One carbon pool by folate - Actomonas lomoniglobus
KEGG pathway slom00670
Organism: Actomonas lomoniglobus (Prokaryotes > Bacteria > Verrucomicrobiota > Actomonas)
The steps and any description are KEGG's general ones. This genome's genes are matched to them by orthology.
Class: Metabolism > Metabolism of cofactors and vitamins

C1-unit interconversion, prokaryotes (module M00140, partly present)
1. Tetrahydrofolate <=> 5,10-Methylenetetrahydrofolate. 5,10-Methylenetetrahydrofolate + Glycine + H2O <=> Tetrahydrofolate + L-Serine (R00945, EC 2.1.2.1). Catalysed by glycine hydroxymethyltransferase: PXH66_11315.
2. 5,10-Methylenetetrahydrofolate <=> 5,10-Methenyltetrahydrofolate. 5,10-Methylenetetrahydrofolate + NADP+ <=> 5,10-Methenyltetrahydrofolate + NADPH (R01220, EC 1.5.1.5). Catalysed by methylenetetrahydrofolate dehydrogenase (NADP+) / methenyltetrahydrofolate cyclohydrolase: folD (PXH66_06430).
3. 5,10-Methenyltetrahydrofolate <=> 10-Formyltetrahydrofolate. 5,10-Methenyltetrahydrofolate + H2O <=> 10-Formyltetrahydrofolate + H+ (R01655, EC 3.5.4.9). Catalysed by methylenetetrahydrofolate dehydrogenase (NADP+) / methenyltetrahydrofolate cyclohydrolase: folD.
4. 10-Formyltetrahydrofolate <=> Tetrahydrofolate. Reaction R00943. No gene is listed for this step.

Methionine degradation (module M00035, partly present)
1. L-Methionine => S-Adenosyl-L-methionine. Orthophosphate + Diphosphate + S-Adenosyl-L-methionine <=> ATP + L-Methionine + H2O (R00177, EC 2.5.1.6). Catalysed by S-adenosylmethionine synthetase: metK (PXH66_09715).
2. S-Adenosyl-L-methionine => S-Adenosyl-L-homocysteine. Reaction R04858. No gene is listed for this step.
3. S-Adenosyl-L-homocysteine => L-Homocysteine. S-Adenosyl-L-homocysteine + H2O <=> Adenosine + L-Homocysteine (R00192, EC 3.13.2.1). Catalysed by adenosylhomocysteinase: ahcY (PXH66_09710).
4. L-Serine + L-Homocysteine => L-Cystathionine. Reaction R01290. No gene is listed for this step.

Further reactions
- 5-Methyltetrahydrofolate <=> Tetrahydrofolate. 5-Methyltetrahydrofolate + L-Homocysteine <=> Tetrahydrofolate + L-Methionine (R00946, EC 2.1.1.13). Catalysed by 5-methyltetrahydrofolate--homocysteine methyltransferase: metH (PXH66_00845), PXH66_18675, PXH66_22055.
- Tetrahydrofolate <=> 5,10-Methylenetetrahydrofolate. [Protein]-S8-aminomethyldihydrolipoyllysine + Tetrahydrofolate <=> Dihydrolipoylprotein + 5,10-Methylenetetrahydrofolate + Ammonia (R04125, EC 2.1.2.10). Catalysed by glycine cleavage system T protein (aminomethyltransferase): gcvT (PXH66_07710).
- 5,10-Methylenetetrahydrofolate => 5-Methyltetrahydrofolate. 5-Methyltetrahydrofolate + NAD+ <=> 5,10-Methylenetetrahydrofolate + NADH + H+ (R07168, EC 1.5.1.54). Catalysed by methylenetetrahydrofolate reductase (NADH): metF (PXH66_03445), PXH66_22050.
- 5,10-Methenyltetrahydrofolate => Folinic acid. Folinic acid <=> 5,10-Methenyltetrahydrofolate + H2O (R02300, EC 2.1.2.10). Catalysed by glycine cleavage system T protein (aminomethyltransferase): gcvT.
- 5,10-Methenyltetrahydrofolate => Tetrahydrofolate. 5'-Phosphoribosylglycinamide + 5,10-Methenyltetrahydrofolate + H2O <=> 5'-Phosphoribosyl-N-formylglycinamide + Tetrahydrofolate (R04326, EC 2.1.2.2). Catalysed by phosphoribosylglycinamide formyltransferase 1: purN (PXH66_16710).
- 10-Formyltetrahydrofolate => Tetrahydrofolate. 10-Formyltetrahydrofolate + H2O <=> Formate + Tetrahydrofolate (R00944, EC 3.5.1.10). Catalysed by formyltetrahydrofolate deformylase: purU (PXH66_16250).
- 10-Formyltetrahydrofolate <=> Tetrahydrofolate. 10-Formyltetrahydrofolate + 5'-Phosphoribosylglycinamide <=> Tetrahydrofolate + 5'-Phosphoribosyl-N-formylglycinamide (R04325, EC 2.1.2.2). Catalysed by phosphoribosylglycinamide formyltransferase 1: purN.
- 10-Formyltetrahydrofolate <=> Tetrahydrofolate. 10-Formyltetrahydrofolate + 1-(5'-Phosphoribosyl)-5-amino-4-imidazolecarboxamide <=> Tetrahydrofolate + 1-(5'-Phosphoribosyl)-5-formamido-4-imidazolecarboxamide (R04560, EC 2.1.2.3). Catalysed by phosphoribosylaminoimidazolecarboxamide formyltransferase / IMP cyclohydrolase: purH (PXH66_08445).

Other genes on the map
- gcvP (PXH66_00330): aminomethyl-transferring glycine dehydrogenase [K00281; EC 1.4.4.2]
- lpdA (PXH66_03420): dihydrolipoyl dehydrogenase [K00382; EC 1.8.1.4]
- lpdA (PXH66_05460): dihydrolipoyl dehydrogenase [K00382; EC 1.8.1.4]
- gcvH (PXH66_07715): glycine cleavage system protein GcvH [K02437]
- PXH66_13920: dihydrofolate reductase family protein

Modules complete in this genome
- Glycine cleavage system (M00621)
